Pathway: Base excision repair - Kordiimonas sp. SCSIO 12610
KEGG pathway koz03410
Organism: Kordiimonas sp. SCSIO 12610 (Prokaryotes > Bacteria > Alphaproteobacteria > Kordiimonas)
The steps and any description are KEGG's general ones. This genome's genes are matched to them by orthology.
Only part of this genome's gene assignments is listed here.
Class: Genetic Information Processing > Replication and repair

[Genes]
* xth (KFF44_00750): exodeoxyribonuclease III [K01142; EC 3.1.11.2]
* xth (KFF44_10445): exodeoxyribonuclease III [K01142; EC 3.1.11.2]
* ligA (KFF44_11570): DNA ligase (NAD+) [K01972; EC 6.5.1.2]
* polA (KFF44_01520): DNA polymerase I [K02335; EC 2.7.7.7]
* mutY (KFF44_11890): A/G-specific adenine glycosylase [K03575; EC 3.2.2.31]
* recJ (KFF44_10315): single-stranded-DNA-specific exonuclease [K07462; EC 3.1.-.-]
* mutM (KFF44_00075): formamidopyrimidine-DNA glycosylase [K10563; EC 3.2.2.23, 4.2.99.18]
* nth (KFF44_01275): endonuclease III [K10773; EC 3.2.2.-, 4.2.99.18]
